Organism: Fulmarus glacialis. Proteins placed by automatic annotation (unreviewed entries).

Sub-pathway: selenocysteinyl-tRNA(Sec) from L-seryl-tRNA(Sec) (archaeal/eukaryal route)
Step 2 of 2: O-phospho-L-seryl-tRNA(Sec):L-selenocysteinyl-tRNA synthase (EC 2.9.1.2). Genes: N327_09858 (A0A093IF60)
  O-phospho-L-seryl-tRNA(Sec) + selenophosphate + H2O = L-selenocysteinyl-tRNA(Sec) + 2 phosphate [RHEA:25041]

Pathway: selenocysteinyl-tRNA(Sec) biosynthesis (aminoacyl-trna biosynthesis) in Fulmarus glacialis.
